MapMan bin: Solute transport > channels > CorA family
Species: Aquilegia oxysepala
Database: MapMan bin assignment (PLAZA 5.0)
Identifier: 24.3.3
Parent bin: Solute transport > channels
Child terms with annotated genes: Solute transport > channels > CorA family > metal cation transporter (MRS/MGT) (8); Solute transport > channels > CorA family > metal cation transporter (CorA) (2)

Solute transport > channels > CorA family > metal cation transporter (MRS/MGT) (8):
Aqoxy3G03688 Aqoxy6G02409 Aqoxy1G01005 Aqoxy6G00216 Aqoxy6G00066 Aqoxy6G00402 Aqoxy7G03386 Aqoxy6G02558

Solute transport > channels > CorA family > metal cation transporter (CorA) (2):
Aqoxy1G01824, Aqoxy6G00646
